Protein glycosylation in Paramagnetospirillum marisnigri

Class: Protein modification. Proteins placed by automatic annotation (unreviewed entries).

Other members. Genes: A6A04_02540 (A0A178MNM6), A6A04_12175 (A0A178MWE0), A6A04_12145 (A0A178MYK9)
